MapMan bin: Cellular respiration > tricarboxylic acid cycle > succinate dehydrogenase complex > components > iron-sulphur component SDH2
Species: Carpinus fangiana
Database: MapMan bin assignment (PLAZA 5.0)
Identifier: 2.3.6.1.2
Parent bin: Cellular respiration > tricarboxylic acid cycle > succinate dehydrogenase complex > components

Genes assigned to this bin (3):
- Cfa002680
- Cfa007300
- Cfa026859
